# RNA biosynthesis > RNA polymerase II-dependent transcription > transcription co-activation > TAF module shared with SAGA/TFIId complexes > component TAF5

Organism: Lonicera japonica
Source: MapMan bin assignment (PLAZA 5.0)

Genes assigned to this bin (1):
- Lj7A732T26

Identifier: 15.3.4.1.1
Parent bin: RNA biosynthesis > RNA polymerase II-dependent transcription > transcription co-activation > TAF module shared with SAGA/TFIId complexes
